Organism: Calamus simplicifolius
Source: MapMan bin assignment (PLAZA 5.0)

Genes assigned to this bin (4):
CALSI_Maker00049182, CALSI_Maker00036784, CALSI_Maker00002308, CALSI_Maker00041468

MapMan bin: Redox homeostasis > ascorbate-based redox regulation > ascorbate metabolism > L-galactose biosynthesis pathway > GDP-D-mannose pyrophosphorylase (VTC1)
Identifier: 10.5.6.1.3
Parent bin: Redox homeostasis > ascorbate-based redox regulation > ascorbate metabolism > L-galactose biosynthesis pathway
